GMP biosynthesis in Thauera aromatica K172

Class: Purine metabolism. Proteins placed by automatic annotation (unreviewed entries).

Sub-pathway: GMP from XMP (L-Gln route)
Step 1 of 1: GMP synthase (glutamine-hydrolyzing) (EC 6.3.5.2). Genes: guaA (Tharo_1739, A0A2R4BMU6)
  XMP + L-glutamine + ATP + H2O = GMP + L-glutamate + AMP + diphosphate + 2 H(+) [RHEA:11680]
